L-histidine biosynthesis in Thermotoga neapolitana DSM 4359

Class: Amino-acid biosynthesis. Proteins placed by automatic annotation (unreviewed entries).

Sub-pathway: L-histidine from 5-phospho-alpha-D-ribose 1-diphosphate
Step 3 of 9: phosphoribosyl-AMP cyclohydrolase (EC 3.5.4.19); phosphoribosyl-ATP diphosphatase (EC 3.6.1.31). Genes: hisI (CTN_1531, B9K9S4)
  1-(5-phospho-beta-D-ribosyl)-5'-AMP + H2O = 1-(5-phospho-beta-D-ribosyl)-5-[(5-phospho-beta-D-ribosylamino)methylideneamino]imidazole-4-carboxamide [RHEA:20049]
  1-(5-phospho-beta-D-ribosyl)-ATP + H2O = 1-(5-phospho-beta-D-ribosyl)-5'-AMP + diphosphate + H(+) [RHEA:22828]
Step 5 of 9: imidazole glycerol-phosphate synthase (EC 4.3.2.10). Genes: hisF (CTN_1530, B9K9S3)
  5-[(5-phospho-1-deoxy-D-ribulos-1-ylimino)methylamino]-1-(5-phospho-beta-D-ribosyl)imidazole-4-carboxamide + L-glutamine = D-erythro-1-(imidazol-4-yl)glycerol 3-phosphate + 5-amino-1-(5-phospho-beta-D-ribosyl)imidazole-4-carboxamide + L-glutamate + H(+) [RHEA:24793]
Step 5 of 9: imidazole glycerol-phosphate synthase (EC 4.3.2.10); glutaminase (EC 3.5.1.2). Genes: hisH (CTN_1528, B9K9S1)
  5-[(5-phospho-1-deoxy-D-ribulos-1-ylimino)methylamino]-1-(5-phospho-beta-D-ribosyl)imidazole-4-carboxamide + L-glutamine = D-erythro-1-(imidazol-4-yl)glycerol 3-phosphate + 5-amino-1-(5-phospho-beta-D-ribosyl)imidazole-4-carboxamide + L-glutamate + H(+) [RHEA:24793]
  L-glutamine + H2O = L-glutamate + NH4(+) [RHEA:15889]
Step 8 of 9: histidinol-phosphatase (EC 3.1.3.15). Genes: CTN_1774 (B9KAG7)
  L-histidinol phosphate + H2O = L-histidinol + phosphate [RHEA:14465]
Step 9 of 9: histidinol dehydrogenase (EC 1.1.1.23). Genes: hisD (CTN_1525, B9K9R8)
  L-histidinol + 2 NAD(+) + H2O = L-histidine + 2 NADH + 3 H(+) [RHEA:20641]
